L-isoleucine biosynthesis in Nakaseomyces glabratus CBS 138

Class: Amino-acid biosynthesis. Proteins placed by automatic annotation (unreviewed entries).

Sub-pathway: 2-oxobutanoate from L-threonine
Step 1 of 1: threonine ammonia-lyase (EC 4.3.1.19). Genes: ILV1 (CAGL0I05126g, Q6FQM1)
  L-threonine = 2-oxobutanoate + NH4(+) [RHEA:22108]

Sub-pathway: L-isoleucine from 2-oxobutanoate
Step 1 of 4: acetolactate synthase (EC 2.2.1.6). Genes: CAGL0K03465g (Q6FN19)
  2 pyruvate + H(+) = (2S)-2-acetolactate + CO2 [RHEA:25249]
Step 2 of 4: ketol-acid reductoisomerase (NADP(+)) (EC 1.1.1.86); ketol-acid reductoisomerase [NAD(P)(+)] (EC 1.1.1.383). Genes: ILV5 (CAGL0B03047g, Q6FXG6)
  (2R)-2,3-dihydroxy-3-methylbutanoate + NADP(+) = (2S)-2-acetolactate + NADPH + H(+) [RHEA:22068]
  (2R,3R)-2,3-dihydroxy-3-methylpentanoate + NADP(+) = (S)-2-ethyl-2-hydroxy-3-oxobutanoate + NADPH + H(+) [RHEA:13493]
Step 3 of 4: dihydroxy-acid dehydratase (EC 4.2.1.9). Genes: CAGL0B03993g (Q6FXQ1)
  (2R,3R)-2,3-dihydroxy-3-methylpentanoate = (S)-3-methyl-2-oxopentanoate + H2O [RHEA:27694]
  (2R)-2,3-dihydroxy-3-methylbutanoate = 3-methyl-2-oxobutanoate + H2O [RHEA:24809]

Not placed at a step:
Other members. Genes: CAGL0H03905g (Q6FS30)
